# Virion - Hepatitis viruses - Trypanosoma cruzi
KEGG pathway tcr03272
Organism: Trypanosoma cruzi (Eukaryotes > Protists > Euglenozoa > Kinetoplasts)
Genes are placed on KEGG's reference pathway by orthology. The organism may not use every step.
Class: Genetic Information Processing > Information processing in viruses

Genes
- 503593.30: hypothetical protein [K12200]
- 506127.150: hypothetical protein [K12200]
- 506147.220: hypothetical protein [K12197]
- 510431.210: vesicular protein trafficking mediator [K12197]
- 510733.20: hypothetical protein [K12197]
- 511229.100: hypothetical protein [K12194]
- 511589.250: hypothetical protein [K12194]
- 506699.40: katanin-like protein [K12196]
- 508153.330: katanin-like protein [K12196]
- 510323.4: katanin [K12196]
- 511003.140: vacuolar transport protein 4A [K12196]
